Organism: Oryza punctata

Inferred computationally, by protein orthology, from the curated rice pathway; names of forms and residue numbers follow that pathway's proteins.

Steps, following the curated links (steps without a link are placed after those that make their inputs):

Step 1: Conversion of allantoin to allantoate
Inputs: H2O + allantoin [endoplasmic reticulum lumen]
Outputs: allantoate [endoplasmic reticulum lumen]
Enzyme or catalyst: OPUNC04G27410 [endoplasmic reticulum lumen], allantoinase activity (EC 3.5.2.5)
Where:
  allantoate = allantoic acid
Leads to: step 2

Step 2: Conversion of allantoate to ureidoglycine
Inputs: H2O + allantoate [endoplasmic reticulum lumen]
Outputs: S-ureidoglycine [endoplasmic reticulum lumen] + CO2 [endoplasmic reticulum lumen] + NH4+ [endoplasmic reticulum lumen]
Enzyme or catalyst: OPUNC06G21710 [endoplasmic reticulum lumen], allantoate deiminase activity (EC 3.5.3.9)
Where:
  S-ureidoglycine = (S)-2-ureidoglycine zwitterion
Leads to: step 3

Step 3: Conversion of ureidoglycine to ureidoglycolate
Inputs: S-ureidoglycine [endoplasmic reticulum lumen] + H2O
Outputs: S-(-)-Ureidoglycolate [endoplasmic reticulum lumen] + NH4+ [endoplasmic reticulum lumen]
Enzyme or catalyst: OPUNC07G13860 [endoplasmic reticulum lumen], ureidoglycine aminohydrolase activity (EC 3.5.3.26)
Where:
  S-(-)-Ureidoglycolate = (-)-ureidoglycolic acid
Leads to: step 4

Step 4: Conversion of ureidoglycolate to glyoxylate
Inputs: H2O + S-(-)-Ureidoglycolate [endoplasmic reticulum lumen]
Outputs: glyoxylate [endoplasmic reticulum lumen] + CO2 [endoplasmic reticulum lumen] + NH4+ [endoplasmic reticulum lumen]
Enzyme or catalyst: OPUNC12G16200 [endoplasmic reticulum lumen], ureidoglycolate hydrolase activity (EC 3.5.1.116)
Where:
  glyoxylate = glyoxylic acid
Leads to: step 5

Step 5: Conversion of glyoxylate to 2-hydroxy-3-oxopropanoic acid
Inputs: glyoxylate
Outputs: 2-hydroxy-3-oxopropanoic acid + CO2
Compartment: plastid stroma
Enzyme or catalyst: OPUNC01G03620, tartronate-semialdehyde synthase activity (EC 4.1.1.47)

Step 6: Conversion of glycerate to 3-phosphoglycerate
Inputs: D-glycerate + ATP
Outputs: ADP + 3PG
Compartment: plastid stroma
Enzyme or catalyst: OPUNC01G26700 [chloroplast], glycerate kinase activity (EC 2.7.1.31)
Where:
  D-glycerate = D-glyceric acid
  3PG = 3-phosphonato-D-glycerate(3-)

Participating genes (6): OPUNC01G03620, OPUNC01G26700, OPUNC04G27410, OPUNC06G21710, OPUNC07G13860, OPUNC12G16200

Pathway: Allantoin degradation
Plant Reactome R-OPU-1119502; GO: allantoin catabolic process (GO:0000256)

Part of: Amine and polyamine biosynthesis